Pathway: Galactose metabolism - Coccidioides posadasii
KEGG pathway cpw00052
Organism: Coccidioides posadasii (Eukaryotes > Fungi > Ascomycetes > Eurotiomycetes)
Genes are placed on KEGG's reference pathway by orthology. The organism may not use every step.
Class: Metabolism > Carbohydrate metabolism

## Galactose degradation, Leloir pathway, galactose => alpha-D-glucose-1P (module M00632, complete in this genome)
1. D-Galactose <=> alpha-D-Galactose (R10619, EC 5.1.3.3). Catalysed by aldose 1-epimerase: CPC735_007530, CPC735_045120.
2. alpha-D-Galactose => alpha-D-Galactose 1-phosphate. ATP + alpha-D-Galactose <=> ADP + alpha-D-Galactose 1-phosphate (R01092, EC 2.7.1.6). Catalysed by galactokinase: CPC735_006790.
3. alpha-D-Galactose 1-phosphate + UDP-glucose <=> UDP-alpha-D-galactose + D-Glucose 1-phosphate. UDP-glucose + alpha-D-Galactose 1-phosphate <=> D-Glucose 1-phosphate + UDP-alpha-D-galactose (R00955, EC 2.7.7.12). Catalysed by UDPglucose--hexose-1-phosphate uridylyltransferase: CPC735_022080.
4. UDP-alpha-D-galactose <=> UDP-glucose. UDP-glucose <=> UDP-alpha-D-galactose (R00291, EC 5.1.3.2). Catalysed by UDP-glucose 4-epimerase: CPC735_055570.

## Further reactions
* D-Tagatose 6-phosphate <=> D-Tagatose 1,6-bisphosphate. D-Tagatose 6-phosphate + ATP <=> D-Tagatose 1,6-bisphosphate + ADP (R03236, EC 2.7.1.11). Catalysed by 6-phosphofructokinase 1: CPC735_063930.
* D-Tagatose 6-phosphate <=> D-Tagatose 1,6-bisphosphate. CTP + D-Tagatose 6-phosphate <=> CDP + D-Tagatose 1,6-bisphosphate (R03237, EC 2.7.1.11). Catalysed by 6-phosphofructokinase 1: CPC735_063930.
* D-Tagatose 6-phosphate <=> D-Tagatose 1,6-bisphosphate. UTP + D-Tagatose 6-phosphate <=> UDP + D-Tagatose 1,6-bisphosphate (R03238, EC 2.7.1.11). Catalysed by 6-phosphofructokinase 1: CPC735_063930.
* D-Tagatose 6-phosphate <=> D-Tagatose 1,6-bisphosphate. ITP + D-Tagatose 6-phosphate <=> IDP + D-Tagatose 1,6-bisphosphate (R03239, EC 2.7.1.11). Catalysed by 6-phosphofructokinase 1: CPC735_063930.
* alpha-D-Glucose <=> alpha-D-Glucose 6-phosphate. ATP + alpha-D-Glucose <=> ADP + alpha-D-Glucose 6-phosphate (R01786, EC 2.7.1.1). Catalysed by hexokinase: CPC735_024660, CPC735_053560, CPC735_073400.
* Sucrose => D-Glucose + D-Fructose. Sucrose + H2O <=> D-Fructose + D-Glucose (R00801, EC 3.2.1.20). Catalysed by alpha-glucosidase: CPC735_010710.
* D-Glucose 1-phosphate <=> UDP-glucose. UTP + D-Glucose 1-phosphate <=> Diphosphate + UDP-glucose (R00289, EC 2.7.7.9). Catalysed by UTP--glucose-1-phosphate uridylyltransferase: CPC735_072970.
* D-Glucose 1-phosphate <=> alpha-D-Glucose 6-phosphate (R00959, EC 5.4.2.2). Catalysed by phosphoglucomutase: CPC735_006350, CPC735_066490.

## Modules complete in this genome
* Galactose degradation, Leloir pathway, galactose => alpha-D-glucose-1P (M00632)
* UDP-Gal biosynthesis, Gal => UDP-Gal (M00554)
* UDP-Galf biosynthesis, UDP-Glc => UDP-Galf (M01004)
